Sulfite reduction in Sulfurospirillum diekertiae

Class: Sulfur metabolism. Proteins placed by automatic annotation (unreviewed entries).

Other members. Genes: Sdiek1_1079 (A0A1Y0HLM2)
